Propanoate degradation in Acetobacter orientalis

Class: Organic acid metabolism. Proteins placed by automatic annotation (unreviewed entries).

Member: methylisocitrate lyase (EC 4.1.3.30). Genes: Abor_031_021 (A0A252A186)
  (2S,3R)-3-hydroxybutane-1,2,3-tricarboxylate = pyruvate + succinate [RHEA:16809]
